One subsystem of AGORA2 Faecalibacterium prausnitzii ERR1022327, a genome-scale metabolic model of Faecalibacterium prausnitzii ERR1022327, version 2.01: 4 reactions and 3 genes.

reaction | equation | compartment | EC | gene rule | PMID
GTP diphosphokinase | ATP + GTP → AMP + Guanosine 3-diphosphate 5-triphosphate + proton | cytosol | 2.7.6.5 | ERR1022327.contigs.RAST.CDS.1716 | -
5-Nucleotidase (dTMP) | Water + NMN → hydrogenphosphate + N-Ribosylnicotinamide | cytosol | 3.1.3.35, 3.1.3.5, 3.1.3.89 | ERR1022327.contigs.RAST.CDS.2768 | -
Riboflavin Kinase | ATP + Riboflavin → ADP + FMN + proton | cytosol | 2.7.1.26 | ERR1022327.contigs.RAST.CDS.1539 and ERR1022327.contigs.RAST.CDS.1539 | -
FMN Adenylyltransferase | ATP + FMN + proton → Flavin adenine dinucleotide oxidized + Diphosphate | cytosol | 2.7.7.2 | ERR1022327.contigs.RAST.CDS.1539 and ERR1022327.contigs.RAST.CDS.1539 | -

Genes: ERR1022327.contigs.RAST.CDS.1539, ERR1022327.contigs.RAST.CDS.1716, ERR1022327.contigs.RAST.CDS.2768

Subsystem: Vitamin B2 metabolism